Lipoprotein biosynthesis (diacylglyceryl transfer) in Effusibacillus dendaii

Class: Protein modification. Proteins placed by automatic annotation (unreviewed entries).

Member: phosphatidylglycerol--prolipoprotein diacylglyceryl transferase (EC 2.5.1.145). Genes: lgt (skT53_15300, A0A7I8D8Y6), lgt (skT53_20360, A0A7I8DGX2), lgt (skT53_33510, A0A7I8DHH9)
  L-cysteinyl-[prolipoprotein] + a 1,2-diacyl-sn-glycero-3-phospho-(1'-sn-glycerol) = an S-1,2-diacyl-sn-glyceryl-L-cysteinyl-[prolipoprotein] + sn-glycerol 1-phosphate + H(+) [RHEA:56712]
